Pyridoxal 5'-phosphate salvage in Capnocytophaga leadbetteri

Class: Cofactor metabolism. Proteins placed by automatic annotation (unreviewed entries).

Sub-pathway: pyridoxal 5'-phosphate from pyridoxine 5'-phosphate
Step 1 of 1: pyridoxal 5'-phosphate synthase (EC 1.4.3.5). Genes: pdxH (CGC53_07685, A0A250FDX2)
  pyridoxine 5'-phosphate + O2 = pyridoxal 5'-phosphate + H2O2 [RHEA:15149]
  pyridoxamine 5'-phosphate + O2 + H2O = pyridoxal 5'-phosphate + H2O2 + NH4(+) [RHEA:15817]
